# Cell cycle organisation > mitosis and meiosis > meiotic recombination > meiotic initiation > homolog pairing factor (ASY1)

Organism: Solanum tuberosum
Source: MapMan bin assignment (PLAZA 5.0)

Genes assigned to this bin (1):
- PGSC0003DMG400029108

Identifier: 13.3.5.1.4
Parent bin: Cell cycle organisation > mitosis and meiosis > meiotic recombination > meiotic initiation
